NAD(+) biosynthesis in Flavobacterium dankookense

Class: Cofactor biosynthesis. Proteins placed by automatic annotation (unreviewed entries).

Sub-pathway: quinolinate from L-kynurenine
Step 1 of 3: kynurenine 3-monooxygenase (EC 1.14.13.9). Genes: kmo (BC748_1804, A0A4R6QA26)
  L-kynurenine + NADPH + O2 + H(+) = 3-hydroxy-L-kynurenine + NADP(+) + H2O [RHEA:20545]
Step 2 of 3: kynureninase (EC 3.7.1.3). Genes: kynU (BC748_1807, A0A4R6Q9P3)
  3-hydroxy-L-kynurenine + H2O = 3-hydroxyanthranilate + L-alanine + H(+) [RHEA:25143]
  L-kynurenine + H2O = anthranilate + L-alanine + H(+) [RHEA:16813]
Step 3 of 3: 3-hydroxyanthranilate 3,4-dioxygenase (EC 1.13.11.6). Genes: nbaC (BC748_1115, A0A4R6QBZ2)
  3-hydroxyanthranilate + O2 = (2Z,4Z)-2-amino-3-carboxymuconate 6-semialdehyde [RHEA:17953]

Sub-pathway: nicotinate D-ribonucleotide from quinolinate
Step 1 of 1: nicotinate-nucleotide diphosphorylase (carboxylating) (EC 2.4.2.19). Genes: BC748_2771 (A0A4R6Q8S0)
  nicotinate beta-D-ribonucleotide + CO2 + diphosphate = quinolinate + 5-phospho-alpha-D-ribose 1-diphosphate + 2 H(+) [RHEA:12733]

Sub-pathway: deamido-NAD(+) from nicotinate D-ribonucleotide
Step 1 of 1: nicotinate-nucleotide adenylyltransferase (EC 2.7.7.18). Genes: nadD (BC748_1089, A0A4R6QCP1)
  nicotinate beta-D-ribonucleotide + ATP + H(+) = deamido-NAD(+) + diphosphate [RHEA:22860]

Sub-pathway: NAD(+) from deamido-NAD(+) (ammonia route)
Step 1 of 1: NAD(+) synthase (EC 6.3.1.5). Genes: BC748_2252 (A0A4R6QAF1)
  deamido-NAD(+) + NH4(+) + ATP = AMP + diphosphate + NAD(+) + H(+) [RHEA:21188]
